# Viral life cycle - HIV-1 - Halohasta litchfieldiae
KEGG pathway hae03250
Organism: Halohasta litchfieldiae (Prokaryotes > Archaea > Methanobacteriota > Halohasta)
Genes are placed on KEGG's reference pathway by orthology. The organism may not use every step.
Only part of this genome's gene assignments is listed here.
Class: Genetic Information Processing > Information processing in viruses

Genes
halTADL_1946: peptidyl-prolyl cis-trans isomerase A (cyclophilin A) [K03767; EC 5.2.1.8]
halTADL_2273: peptidyl-prolyl cis-trans isomerase A (cyclophilin A) [K03767; EC 5.2.1.8]
halTADL_0939: transcriptional antiterminator NusG [K15172]
